AGORA2 Lachnospiraceae nov ERR2221187: Nucleotide interconversion
Organism: Lachnospiraceae nov ERR2221187
27 reactions and 25 genes.
Reactions are grouped by the subsystem they have in other AGORA2 strains.

reaction | equation | compartment | EC | gene rule | PMID
Adenylate Kinase | AMP + ATP <-> 2 ADP | cytoplasm | 2.7.4.3 | ERR2221187.contigs.RAST.CDS.2084 | -
adenylate kinase (Inorganic triphosphate) | AMP + triphosphate(5-) <-> ADP + Diphosphate | cytoplasm | 2.7.4.3 | ERR2221187.contigs.RAST.CDS.2084 | -
Adenylosuccinate Synthase | L-aspartate + GTP + IMP -> N6-(1,2-Dicarboxyethyl)-AMP + GDP + 2 H+ + phosphate | cytoplasm | 6.3.4.4 | ERR2221187.contigs.RAST.CDS.1413 | -
3, 5-Bisphosphate Nucleotidase | H2O + adenosine 3,5-bismonophosphate(4-) -> AMP + phosphate | cytoplasm | 3.1.3.7, 3.1.3.97 | - | -
ITPcytidine 5-phosphotransferase | Cytidine + ITP(3-) -> CMP + H+ + IDP(3-) | cytoplasm | 2.7.4.14 | ERR2221187.contigs.RAST.CDS.1572 or ERR2221187.contigs.RAST.CDS.985 or ERR2221187.contigs.RAST.CDS.2640 or ERR2221187.contigs.RAST.CDS.2955 or ERR2221187.contigs.RAST.CDS.679 or ERR2221187.contigs.RAST.CDS.2214 or ERR2221187.contigs.RAST.CDS.2350 or ERR2221187.contigs.RAST.CDS.2048 or ERR2221187.contigs.RAST.CDS.1902 | -
Cytidylate Kinase (CMP) | ATP + CMP <-> ADP + CDP | cytoplasm | 2.7.4.14, 2.7.4.25 | ERR2221187.contigs.RAST.CDS.1572 or ERR2221187.contigs.RAST.CDS.985 or ERR2221187.contigs.RAST.CDS.2640 or ERR2221187.contigs.RAST.CDS.2955 or ERR2221187.contigs.RAST.CDS.2350 or ERR2221187.contigs.RAST.CDS.679 or ERR2221187.contigs.RAST.CDS.2214 or ERR2221187.contigs.RAST.CDS.2048 or ERR2221187.contigs.RAST.CDS.1902 | -
Nucleoside-Diphosphate Kinase (ATP:CDP) | ATP + CDP <-> ADP + CTP | cytoplasm | 2.7.4.6 | - | -
ribonucleoside-triphosphate reductase (CTP) | CTP + Reduced thioredoxin -> dCTP + H2O + Oxidized thioredoxin | cytoplasm | 1.17.4.2 | ERR2221187.contigs.RAST.CDS.1230 | -
Cytidylate Kinase (dCMP) | ATP + dCMP <-> ADP + dCDP | cytoplasm | 2.7.4.13, 2.7.4.14, 2.7.4.25 | ERR2221187.contigs.RAST.CDS.1902 or ERR2221187.contigs.RAST.CDS.2048 or ERR2221187.contigs.RAST.CDS.2214 or ERR2221187.contigs.RAST.CDS.2350 or ERR2221187.contigs.RAST.CDS.679 or ERR2221187.contigs.RAST.CDS.2955 or ERR2221187.contigs.RAST.CDS.2640 or ERR2221187.contigs.RAST.CDS.985 or ERR2221187.contigs.RAST.CDS.1572 | -
Deoxyguanylate Kinase (dGMP:ATP) | ATP + dGMP <-> ADP + dGDP | cytoplasm | 2.7.4.12, 2.7.4.13, 2.7.4.8 | ERR2221187.contigs.RAST.CDS.1074 | -
hypoxanthine dehydrogenase | H2O + Hypoxanthine + NAD+ -> H+ + NADH + Xanthine | cytoplasm | 1.17.1.4 | ERR2221187.contigs.RAST.CDS.1629 or ERR2221187.contigs.RAST.CDS.1629 or ERR2221187.contigs.RAST.CDS.762 | -
IMP Dehydrogenase | H2O + IMP + NAD+ -> H+ + NADH + Xanthosine 5-phosphate | cytoplasm | 1.1.1.205 | ERR2221187.contigs.RAST.CDS.2613 or ERR2221187.contigs.RAST.CDS.515 | -
GMP Synthase | ATP + L-glutamine + H2O + Xanthosine 5-phosphate -> AMP + L-glutamate + GMP + 2 H+ + Diphosphate | cytoplasm | 6.3.5.2 | ERR2221187.contigs.RAST.CDS.2783 | -
Guanylate Kinase (GMP:ATP) | ATP + GMP <-> ADP + GDP | cytoplasm | 2.7.4.8 | ERR2221187.contigs.RAST.CDS.1074 | -
guanylate kinase (GMPdATP) | dATP + GMP <-> dADP + GDP | cytoplasm | 2.7.4.8 | ERR2221187.contigs.RAST.CDS.1074 | -
ATP:AMP Phosphotransferase Ec:2.7.4.11 | ATP + dAMP(2-) <-> ADP + dADP | cytoplasm | 2.7.4.11 | ERR2221187.contigs.RAST.CDS.2084 | -
Nucleoside-Diphosphate Kinase (ATP:GDP) | ATP + GDP <-> ADP + GTP | cytoplasm | 2.7.4.6 | - | -
Nucleoside-Diphosphate Kinase (ATP:UDP) | ATP + UDP <-> ADP + UTP | cytoplasm | 2.7.4.6 | - | -
CTP Synthase (NH3) | ATP + Ammonium + UTP -> ADP + CTP + 2 H+ + phosphate | cytoplasm | 6.3.4.2 | ERR2221187.contigs.RAST.CDS.870 | -
ribonucleoside-triphosphate reductase (UTP) | Reduced thioredoxin + UTP -> dUTP + H2O + Oxidized thioredoxin | cytoplasm | 1.17.4.2 | ERR2221187.contigs.RAST.CDS.1230 | -
ribonucleoside-triphosphate reductase (ATP) | ATP + Reduced thioredoxin -> dATP + H2O + Oxidized thioredoxin | cytoplasm | 1.17.4.2 | ERR2221187.contigs.RAST.CDS.1230 | -
ribonucleoside-triphosphate reductase (GTP) | GTP + Reduced thioredoxin -> dGTP + H2O + Oxidized thioredoxin | cytoplasm | 1.17.4.2 | ERR2221187.contigs.RAST.CDS.1230 | -
Sulfate Adenylyltransferase | ATP + H+ + sulfate -> 5-adenylyl sulfate(2-) + Diphosphate | cytoplasm | 2.7.7.4 | ERR2221187.contigs.RAST.CDS.885 or ERR2221187.contigs.RAST.CDS.1904 or ERR2221187.contigs.RAST.CDS.884 or ERR2221187.contigs.RAST.CDS.1905 | -
Thymidylate Synthase | dUMP + 5,10-Methylenetetrahydrofolate -> 7,8-Dihydrofolate + dTMP | cytoplasm | 2.1.1.45 | ERR2221187.contigs.RAST.CDS.804 | -
DTMP Kinase | ATP + dTMP -> ADP + dTDP | cytoplasm | 2.7.4.12, 2.7.4.13, 2.7.4.9 | ERR2221187.contigs.RAST.CDS.1190 | -
Nucleoside-Diphosphate Kinase (ATP:dTDP) | ATP + dTDP <-> ADP + dTTP | cytoplasm | 2.7.4.6 | - | -
uridylate kinase (UMP) | ATP + UMP -> ADP + UDP | cytoplasm | 2.7.4.22 | - | -

Genes: ERR2221187.contigs.RAST.CDS.2084, ERR2221187.contigs.RAST.CDS.1413, ERR2221187.contigs.RAST.CDS.870, ERR2221187.contigs.RAST.CDS.1572, ERR2221187.contigs.RAST.CDS.985, ERR2221187.contigs.RAST.CDS.2640, ERR2221187.contigs.RAST.CDS.2955, ERR2221187.contigs.RAST.CDS.679, ERR2221187.contigs.RAST.CDS.2214, ERR2221187.contigs.RAST.CDS.2350, ERR2221187.contigs.RAST.CDS.2048, ERR2221187.contigs.RAST.CDS.1902, ERR2221187.contigs.RAST.CDS.1074, ERR2221187.contigs.RAST.CDS.1190, ERR2221187.contigs.RAST.CDS.2783, ERR2221187.contigs.RAST.CDS.1629, ERR2221187.contigs.RAST.CDS.762, ERR2221187.contigs.RAST.CDS.2613, ERR2221187.contigs.RAST.CDS.515, ERR2221187.contigs.RAST.CDS.1230, ERR2221187.contigs.RAST.CDS.885, ERR2221187.contigs.RAST.CDS.1904, ERR2221187.contigs.RAST.CDS.884, ERR2221187.contigs.RAST.CDS.1905, ERR2221187.contigs.RAST.CDS.804